Pathway: Pantothenate and CoA biosynthesis - Corynebacterium atypicum
KEGG pathway cax00770
Organism: Corynebacterium atypicum (Prokaryotes > Bacteria > Actinomycetota > Corynebacterium)
Genes are placed on KEGG's reference pathway by orthology. The organism may not use every step.
Class: Metabolism > Metabolism of cofactors and vitamins

[Pantothenate biosynthesis, valine/L-aspartate => pantothenate (module M00119, partly present)]
Step 1: L-Valine <=> 3-Methyl-2-oxobutanoic acid. L-Valine + 2-Oxoglutarate <=> 3-Methyl-2-oxobutanoic acid + L-Glutamate (R01214, EC 2.6.1.42). Catalysed by branched-chain amino acid aminotransferase: CATYP_07505.
Step 2: 3-Methyl-2-oxobutanoic acid => 2-Dehydropantoate. Reaction R01226. No gene is listed for this step.
Step 3: 2-Dehydropantoate <=> (R)-Pantoate. Reaction R02472. No gene is listed for this step.
Step 4: New starting compound: L-Aspartate => beta-Alanine. L-Aspartate <=> beta-Alanine + CO2 (R00489, EC 4.1.1.11). Catalysed by aspartate 1-decarboxylase: CATYP_10250.
Step 5: (R)-Pantoate + beta-Alanine => Pantothenate. ATP + (R)-Pantoate + beta-Alanine <=> AMP + Diphosphate + Pantothenate (R02473, EC 6.3.2.1). Catalysed by pantoate--beta-alanine ligase: CATYP_07955, CATYP_09080.

[Coenzyme A biosynthesis, pantothenate => CoA (module M00120, partly present)]
Step 1: Pantothenate => D-4'-Phosphopantothenate. ATP + Pantothenate <=> ADP + D-4'-Phosphopantothenate (R03018, EC 2.7.1.33). Catalysed by type I pantothenate kinase: CATYP_03670.
Step 2: D-4'-Phosphopantothenate => (R)-4'-Phosphopantothenoyl-L-cysteine. Reaction R04230 or R04231. No gene is listed for this step.
Step 3: (R)-4'-Phosphopantothenoyl-L-cysteine => Pantetheine 4'-phosphate. Reaction R03269. No gene is listed for this step.
Step 4: Pantetheine 4'-phosphate <=> Dephospho-CoA. ATP + Pantetheine 4'-phosphate <=> Diphosphate + Dephospho-CoA (R03035, EC 2.7.7.3). Catalysed by pantetheine-phosphate adenylyltransferase: CATYP_05900.
Step 5: Dephospho-CoA => CoA. ATP + Dephospho-CoA <=> ADP + CoA (R00130, EC 2.7.1.24). Catalysed by dephospho-CoA kinase: CATYP_05850.

[Further reactions]
  CoA + Apo-[acyl-carrier protein] => Acyl-carrier protein + Adenosine 3',5'-bisphosphate. CoA + Apo-[acyl-carrier protein] <=> Adenosine 3',5'-bisphosphate + Acyl-carrier protein (R01625, EC 2.7.8.7). Catalysed by holo-[acyl-carrier protein] synthase: CATYP_03855; enterobactin synthetase component D / holo-[acyl-carrier protein] synthase: CATYP_04195.
  Acyl-carrier protein => Pantetheine 4'-phosphate + Apo-[acyl-carrier protein]. Acyl-carrier protein + H2O <=> Pantetheine 4'-phosphate + Apo-[acyl-carrier protein] (R01623, EC 3.1.4.14). Catalysed by [acyl-carrier-protein] phosphodiesterase: CATYP_04190.
  Pyruvate => (S)-2-Acetolactate. (S)-2-Acetolactate + CO2 <=> 2 Pyruvate (R00226, EC 2.2.1.6). Catalysed by acetolactate synthase I/III small subunit: CATYP_06130.
  (S)-2-Acetolactate => (R)-2,3-Dihydroxy-3-methylbutanoate. (R)-2,3-Dihydroxy-3-methylbutanoate + NADP+ <=> (S)-2-Acetolactate + NADPH + H+ (R04439, EC 1.1.1.86). Catalysed by ketol-acid reductoisomerase: CATYP_06125.
  Pantetheine => Pantetheine 4'-phosphate. ATP + Pantetheine <=> ADP + Pantetheine 4'-phosphate (R02971, EC 2.7.1.33). Catalysed by type I pantothenate kinase: CATYP_03670.
  N-((R)-Pantothenoyl)-L-cysteine => (R)-4'-Phosphopantothenoyl-L-cysteine. ATP + N-((R)-Pantothenoyl)-L-cysteine <=> ADP + (R)-4'-Phosphopantothenoyl-L-cysteine (R04391, EC 2.7.1.33). Catalysed by type I pantothenate kinase: CATYP_03670.
